# JA Synthesis (PW123867)

Organism: Arabidopsis thaliana
Category: Signaling

## Compounds and other labels in the diagram
(+)-7-epi-jasmonate; 13(S)-HPOTE; Jasmonic acid; Oxygen; α-Linolenic acid

## Reactions among these elements
1. (+)-7-epi-jasmonate <=> Jasmonic acid